Organism: Musa acuminata
Source: MapMan bin assignment (PLAZA 5.0)

Genes assigned to this bin (5):
Ma02_g13300, Ma11_g23970, Ma06_g21490, Ma07_g01140, Ma04_g35940

MapMan bin: Solute transport > primary active transport > P-type ATPase superfamily > P4 family > phospholipid flippase complex > regulatory component ALIS
Identifier: 24.1.2.4.1.2
Parent bin: Solute transport > primary active transport > P-type ATPase superfamily > P4 family > phospholipid flippase complex
